Sulfur metabolism in Paraburkholderia fungorum
Subsystem of Paraburkholderia_fungorum_MAG_01_testmultiplegenomes (TheMEMOLab/SalmonMicrobialGenomeAtlas_SMGA), a genome-scale metabolic model of Paraburkholderia fungorum. It holds 6 reactions and 8 genes.

reaction | equation | compartment | EC | gene rule | PMID
Sulfate adenyltransferase | ATP + GTP + H2O + sulfate → 5-adenylyl sulfate(2-) + GDP + phosphate + Diphosphate | cytosol | 2.7.7.4 | Paraburkholderia_fungorum_MAG_01__testmultiplegenomes.RAST.CDS.352 and Paraburkholderia_fungorum_MAG_01__testmultiplegenomes.RAST.CDS.353 | -
O3-Acetyl-L-serine acetate-lyase (adding hydrogen sulfide) | O-Acetyl-L-serine + thiosulfate(2-) ⇌ Acetate + S-sulfocysteine | cytosol | 2.5.1.47 | Paraburkholderia_fungorum_MAG_01__testmultiplegenomes.RAST.CDS.1217 | -
sulfite reductase (NADPH2) | 3 H2O + Hydrogen sulfide + 3 NADP+ ⇌ 5 H+ + 3 NADPH + Sulfite | cytosol | 1.8.1.2 | Paraburkholderia_fungorum_MAG_01__testmultiplegenomes.RAST.CDS.356 | -
Thiosulfate Sulfurtransferase | hydrogen cyanide + thiosulfate(2-) ⇌ H+ + Sulfite + thiocyanate | cytosol | - | Paraburkholderia_fungorum_MAG_01__testmultiplegenomes.RAST.CDS.1881 | -
AMP,sulfite:thioredoxin-disulfide oxidoreductase(adenosine-5-phosphosulfate-forming) | H2O + Phosphoadenosine phosphosulfate + Reduced thioredoxin → AMP + 2 H+ + phosphate + Sulfite + Oxidized thioredoxin | cytosol | - | Paraburkholderia_fungorum_MAG_01__testmultiplegenomes.RAST.CDS.354 | -
Thioredoxin reductase (EC 1.8.1.9) | H+ + NADPH + Oxidized thioredoxin ⇌ NADP+ + Reduced thioredoxin | cytosol | - | Paraburkholderia_fungorum_MAG_01__testmultiplegenomes.RAST.CDS.741 or Paraburkholderia_fungorum_MAG_01__testmultiplegenomes.RAST.CDS.871 | -

Genes: Paraburkholderia_fungorum_MAG_01__testmultiplegenomes.RAST.CDS.354, Paraburkholderia_fungorum_MAG_01__testmultiplegenomes.RAST.CDS.352, Paraburkholderia_fungorum_MAG_01__testmultiplegenomes.RAST.CDS.353, Paraburkholderia_fungorum_MAG_01__testmultiplegenomes.RAST.CDS.1217, Paraburkholderia_fungorum_MAG_01__testmultiplegenomes.RAST.CDS.356, Paraburkholderia_fungorum_MAG_01__testmultiplegenomes.RAST.CDS.1881, Paraburkholderia_fungorum_MAG_01__testmultiplegenomes.RAST.CDS.741, Paraburkholderia_fungorum_MAG_01__testmultiplegenomes.RAST.CDS.871